EMBL GEMs Solibacillus silvestris DSM 12223: Membrane Metabolism
Organism: Solibacillus silvestris DSM 12223
9 reactions and 1 gene.
The model file names no subsystems; reactions are grouped by the subsystem or pathway that their identifiers have in BiGG, VMH, KEGG or MetaCyc, so a group may be only a fragment of its pathway.

reaction | equation | compartment | EC | gene rule | PMID
FASm220 | 3 H+ + (S)-Methylmalonyl-CoA + 2 NADPH + Arachidic acid -> CO2 + CoA + H2O + 2 NADP+ + Methyl behenic acid | cytosol | - | WP_008407997.1 | -
FASm240 | 3 H+ + (S)-Methylmalonyl-CoA + 2 NADPH + Methyl behenic acid -> CO2 + CoA + H2O + 2 NADP+ + Dimethyl lignoceric acid | cytosol | - | WP_008407997.1 | -
FASm260 | 3 H+ + (S)-Methylmalonyl-CoA + 2 NADPH + Dimethyl lignoceric acid -> CO2 + CoA + H2O + 2 NADP+ + Tri-methyl hexacosanoate | cytosol | - | WP_008407997.1 | -
FASm280 | 3 H+ + (S)-Methylmalonyl-CoA + 2 NADPH + Tri-methyl hexacosanoate -> CO2 + CoA + H2O + 2 NADP+ + Tetra-methyl octacosanoate | cytosol | - | WP_008407997.1 | -
PDIMAS | 2 H+ + 2 Tetra-methyl octacosanoate + Phthiocerol A -> 2 H2O + Phthiocerol dimycocerosate A (Mtb) | cytosol | - | - | -
PREPTHS | 14 H+ + 2 Malonyl-CoA + 2 (S)-Methylmalonyl-CoA + 10 NADPH + Eicosanoyl-ACP (n-C20:0) -> 2 CO2 + 4 CoA + 5 H2O + 10 NADP+ + Phthiocerol precursor bound ACP | cytosol | - | - | -
PREPHACPH | H2O + Phthiocerol precursor bound ACP -> Acyl carrier protein + H+ + Phthiocerol precursor | cytosol | - | - | -
PHTHDLS | H+ + Phthiocerol precursor -> CO2 + Phthiodolone | cytosol | - | - | -
PHTHS | S-Adenosyl-L-methionine + NADPH + Phthiodolone -> S-Adenosyl-L-homocysteine + NADP+ + Phthiocerol A | cytosol | - | - | -